Organism: Acetobacter orleanensis. Proteins placed by automatic annotation (unreviewed entries).

Sub-pathway: S-adenosyl-L-methionine from L-methionine
Step 1 of 1: methionine adenosyltransferase (EC 2.5.1.6). Genes: metK2 (AOR01nite_16510, A0A4Y3TN11)
  L-methionine + ATP + H2O = S-adenosyl-L-methionine + phosphate + diphosphate [RHEA:21080]

Pathway: S-adenosyl-L-methionine biosynthesis (amino-acid biosynthesis) in Acetobacter orleanensis.
